Pectin biosynthesis in Hordeum vulgare subsp. vulgare

Class: Glycan metabolism. Proteins placed by automatic annotation (unreviewed entries).

Other members. Genes: F2CTI0, F2CTP9, F2D0Y1, F2D260, F2DH61, F2DQC9, F2DVI9, F2E1W7, F2E2A5, F2E3W4, F2E8B6, F2EL81, LOC123428230 (A0A8I6X1P8), LOC123444325 (A0A8I6X7M1), LOC123398699 (A0A8I6X8S8), LOC123449049 (A0A8I6X995), LOC123447185 (A0A8I6XLE1), LOC123395636 (A0A8I6XN76), LOC123448734 (A0A8I6XQ36), LOC123399199 (A0A8I6XRC0), LOC123448662 (A0A8I6XZI2), LOC123449341 (A0A8I6Y346), LOC123409673 (A0A8I6YE47), LOC123403651 (A0A8I6YFB5), LOC123408394 (A0A8I6YTK2), LOC123424694 (A0A8I7B4V1), LOC123400062 (A0A8I7BF09), LOC123407149 (A0A8I7BK84)
